Organism: Sphaerisporangium krabiense. Proteins placed by automatic annotation (unreviewed entries).

Sub-pathway: malonyl-CoA from acetyl-CoA
Step 1 of 1: biotin carboxylase (EC 6.3.4.14). Genes: BJ981_001327 (A0A7W9DNQ8)
  N(6)-biotinyl-L-lysyl-[protein] + hydrogencarbonate + ATP = N(6)-carboxybiotinyl-L-lysyl-[protein] + ADP + phosphate + H(+) [RHEA:13501]
Step 1 of 1: acetyl-CoA carboxytransferase (EC 2.1.3.15). Genes: accD (BJ981_007165, A0A7W8ZC89), accA (BJ981_001325, A0A7W9DNN4)
  N(6)-carboxybiotinyl-L-lysyl-[protein] + acetyl-CoA = N(6)-biotinyl-L-lysyl-[protein] + malonyl-CoA [RHEA:54728]

Pathway: malonyl-CoA biosynthesis (lipid metabolism) in Sphaerisporangium krabiense.
